Tetrahydrofolate interconversion in Propithecus coquereli

Class: One-carbon metabolism. Proteins placed by automatic annotation (unreviewed entries).

Member: glycine hydroxymethyltransferase (EC 2.1.2.1). Genes: ENSPCOG00000005991.1 (A0A2K6EJL8), ENSPCOG00000024293.1 (A0A2K6GDC2)
  (6R)-5,10-methylene-5,6,7,8-tetrahydrofolate + glycine + H2O = (6S)-5,6,7,8-tetrahydrofolate + L-serine [RHEA:15481]
Member: methylenetetrahydrofolate reductase (NADPH) (EC 1.5.1.53); methylenetetrahydrofolate reductase [NAD(P)H] (EC 1.5.1.20). Genes: ENSPCOG00000016874.1 (A0A2K6F9Y4)
  (6S)-5-methyl-5,6,7,8-tetrahydrofolate + NADP(+) = (6R)-5,10-methylene-5,6,7,8-tetrahydrofolate + NADPH + H(+) [RHEA:19817]
Member: formate--tetrahydrofolate ligase (EC 6.3.4.3). Genes: ENSPCOG00000001632.1 (A0A2K6EFS7)
  (6S)-5,6,7,8-tetrahydrofolate + formate + ATP = (6R)-10-formyltetrahydrofolate + ADP + phosphate [RHEA:20221]
Member: methenyltetrahydrofolate cyclohydrolase (EC 3.5.4.9); formate--tetrahydrofolate ligase (EC 6.3.4.3). Genes: ENSPCOG00000002615.1 (A0A2K6EGI0)
  (6R)-5,10-methenyltetrahydrofolate + H2O = (6R)-10-formyltetrahydrofolate + H(+) [RHEA:23700]
  (6S)-5,6,7,8-tetrahydrofolate + formate + ATP = (6R)-10-formyltetrahydrofolate + ADP + phosphate [RHEA:20221]
Other members. Genes: ENSPCOG00000001632.1 (A0A2K6EFV7)
